Protoheme biosynthesis in Viridibacillus arenosi FSL R5-213

Class: Porphyrin-containing compound metabolism. Proteins placed by automatic annotation (unreviewed entries).

Member: coproporphyrinogen III oxidase (coproporphyrin-forming) (EC 1.3.3.15). Genes: C176_17841 (W4ENA1), C176_02084 (W4F6Q7)
  coproporphyrinogen III + 3 O2 = coproporphyrin III + 3 H2O2 [RHEA:43436]
Member: coproporphyrin ferrochelatase (EC 4.99.1.9). Genes: cpfC (C176_17846, W4EPA8)
  Fe-coproporphyrin III + 2 H(+) = coproporphyrin III + Fe(2+) [RHEA:49572]
